A KEGG organism pathway
Organism: Shewanella baltica OS195 (Prokaryotes > Bacteria > other Gammaproteobacteria > Shewanella)
Genes are placed on KEGG's reference pathway by orthology. The organism may not use every step.

[Reaction sequence 1]
1. Oxaloacetate + Propanoyl-CoA <=> 2-Methylcitrate. 2-Methylcitrate + CoA <=> Propanoyl-CoA + Oxaloacetate + H2O (R00931, EC 2.3.3.5). Catalysed by 2-methylcitrate synthase: Sbal195_4141.
2. 2-Methylcitrate => 2-Methyl-trans-aconitate. 2-Methylcitrate <=> 2-Methyl-trans-aconitate + H2O (R11263, EC 4.2.1.117). Catalysed by 2-methylcitrate dehydratase (2-methyl-trans-aconitate forming): Sbal195_4142.
3. 2-Methyl-trans-aconitate <=> (Z)-But-2-ene-1,2,3-tricarboxylate (R11264, EC 5.3.3.-). Catalysed by 2-methylaconitate isomerase: Sbal195_4143.
4. (Z)-But-2-ene-1,2,3-tricarboxylate <=> (2S,3R)-3-Hydroxybutane-1,2,3-tricarboxylate. (2S,3R)-3-Hydroxybutane-1,2,3-tricarboxylate <=> (Z)-But-2-ene-1,2,3-tricarboxylate + H2O (R04425, EC 4.2.1.99). Catalysed by aconitate hydratase 2 / 2-methylisocitrate dehydratase: Sbal195_4046.
5. (2S,3R)-3-Hydroxybutane-1,2,3-tricarboxylate <=> Succinate. (2S,3R)-3-Hydroxybutane-1,2,3-tricarboxylate <=> Pyruvate + Succinate (R00409, EC 4.1.3.30). Catalysed by isocitrate/methylisocitrate lyase: Sbal195_1344; methylisocitrate lyase: Sbal195_4140.
6. Succinate => Fumarate. Quinone + Succinate <=> Hydroquinone + Fumarate (R02164, EC 1.3.5.1). Catalysed by succinate dehydrogenase flavoprotein subunit: Sbal195_2630; succinate dehydrogenase iron-sulfur subunit: Sbal195_2629; succinate dehydrogenase cytochrome b subunit: Sbal195_2632; succinate dehydrogenase membrane anchor subunit: Sbal195_2631.
7. Fumarate => (S)-Malate. (S)-Malate <=> Fumarate + H2O (R01082, EC 4.2.1.2). Catalysed by fumarate hydratase, class I: Sbal195_1951; fumarate hydratase, class II: Sbal195_0537.
8. (S)-Malate => Oxaloacetate. (S)-Malate + NAD+ <=> Oxaloacetate + NADH + H+ (R00342, EC 1.1.1.37). Catalysed by malate dehydrogenase: Sbal195_3809.

[Further reactions]
  Propenoyl-CoA <=> 3-Hydroxypropionyl-CoA. 3-Hydroxypropionyl-CoA <=> Propenoyl-CoA + H2O (R03045, EC 4.2.1.17). Catalysed by 3-hydroxyacyl-CoA dehydrogenase / enoyl-CoA hydratase / 3-hydroxybutyryl-CoA epimerase: Sbal195_2855; 3-hydroxyacyl-CoA dehydrogenase / enoyl-CoA hydratase / 3-hydroxybutyryl-CoA epimerase / enoyl-CoA isomerase: Sbal195_0020.
  3-Oxopropanoate => Acetyl-CoA. 3-Oxopropanoate + CoA + NAD+ <=> Acetyl-CoA + CO2 + NADH + H+ (R00705, EC 1.2.1.18, 1.2.1.27). Catalysed by malonate-semialdehyde dehydrogenase (acetylating) / methylmalonate-semialdehyde dehydrogenase: Sbal195_1185, Sbal195_1526.
  3-Oxopropanoate => Acetyl-CoA. 3-Oxopropanoate + CoA + NADP+ <=> Acetyl-CoA + CO2 + NADPH + H+ (R00706, EC 1.2.1.18). Catalysed by malonate-semialdehyde dehydrogenase (acetylating) / methylmalonate-semialdehyde dehydrogenase: Sbal195_1185, Sbal195_1526.
  Propanoyl-CoA <=> Propionyladenylate. Propionyladenylate + CoA <=> AMP + Propanoyl-CoA (R00926, EC 6.2.1.1, 6.2.1.17). Catalysed by acetyl-CoA synthetase: Sbal195_1791; propionyl-CoA synthetase: Sbal195_2971.
  Propionyladenylate <=> Propanoate. ATP + Propanoate <=> Diphosphate + Propionyladenylate (R01354, EC 6.2.1.1, 6.2.1.17). Catalysed by acetyl-CoA synthetase: Sbal195_1791; propionyl-CoA synthetase: Sbal195_2971.
  Propanoyl phosphate <=> Propanoyl-CoA. Propanoyl-CoA + Orthophosphate <=> Propanoyl phosphate + CoA (R00921, EC 2.3.1.8). Catalysed by phosphate acetyltransferase: Sbal195_2773.
  2-Oxobutanoate <=> Propanoyl-CoA. 2-Oxobutanoate + CoA <=> Propanoyl-CoA + Formate (R06987, EC 2.3.1.54). Catalysed by formate C-acetyltransferase: Sbal195_2769.
  Thiamin diphosphate + 2-Oxobutanoate => 2-(alpha-Hydroxypropyl)thiamine diphosphate. 2-Oxobutanoate + Thiamin diphosphate <=> 2-(alpha-Hydroxypropyl)thiamine diphosphate + CO2 (R10996, EC 1.2.4.4). Catalysed by 2-oxoisovalerate dehydrogenase E1 component subunit alpha: Sbal195_2199; 2-oxoisovalerate dehydrogenase E1 component subunit beta: Sbal195_2200.
  2-(alpha-Hydroxypropyl)thiamine diphosphate + Enzyme N6-(lipoyl)lysine <=> Enzyme N6-(S-propyldihydrolipoyl)lysine + Thiamin diphosphate (R10997, EC 1.2.4.4). Catalysed by 2-oxoisovalerate dehydrogenase E1 component subunit alpha: Sbal195_2199; 2-oxoisovalerate dehydrogenase E1 component subunit beta: Sbal195_2200.
  Enzyme N6-(S-propyldihydrolipoyl)lysine => Enzyme N6-(dihydrolipoyl)lysine + Propanoyl-CoA. Propanoyl-CoA + Enzyme N6-(dihydrolipoyl)lysine <=> CoA + Enzyme N6-(S-propyldihydrolipoyl)lysine (R10998, EC 2.3.1.168). Catalysed by 2-oxoisovalerate dehydrogenase E2 component (dihydrolipoyl transacylase): Sbal195_2201.
  Enzyme N6-(dihydrolipoyl)lysine => Enzyme N6-(lipoyl)lysine. Enzyme N6-(dihydrolipoyl)lysine + NAD+ <=> Enzyme N6-(lipoyl)lysine + NADH + H+ (R07618, EC 1.8.1.4). Catalysed by dihydrolipoyl dehydrogenase: Sbal195_4052.
  Propanoate <=> Propanoyl phosphate. ATP + Propanoate <=> ADP + Propanoyl phosphate (R01353, EC 2.7.2.1). Catalysed by acetate kinase: Sbal195_2772.
  Propenoyl-CoA => Propanoyl-CoA. Propanoyl-CoA + NADP+ <=> Propenoyl-CoA + NADPH + H+ (R00919, EC 1.3.1.-). Catalysed by acrylyl-CoA reductase (NADPH): Sbal195_0255.
  3-Oxopropanoate <=> beta-Alanine. L-Alanine + 3-Oxopropanoate <=> Pyruvate + beta-Alanine (R00907, EC 2.6.1.18). Catalysed by beta-alanine--pyruvate transaminase: Sbal195_1186.
  beta-Alanine <=> 3-Oxopropanoate. beta-Alanine + 2-Oxoglutarate <=> 3-Oxopropanoate + L-Glutamate (R00908, EC 2.6.1.19). Catalysed by 4-aminobutyrate aminotransferase / (S)-3-amino-2-methylpropionate transaminase / 5-aminovalerate transaminase: Sbal195_1205.
  Acetyl-CoA => Malonyl-CoA. ATP + Acetyl-CoA + HCO3- <=> ADP + Orthophosphate + Malonyl-CoA (R00742, EC 6.4.1.2). Catalysed by acetyl-CoA carboxylase biotin carboxyl carrier protein: Sbal195_3981.
  (S)-Methylmalonate semialdehyde => Propanoyl-CoA. (S)-Methylmalonate semialdehyde + CoA + NAD+ <=> Propanoyl-CoA + CO2 + NADH + H+ (R00935, EC 1.2.1.27). Catalysed by malonate-semialdehyde dehydrogenase (acetylating) / methylmalonate-semialdehyde dehydrogenase: Sbal195_1185, Sbal195_1526.
  Succinate <=> Succinyl-CoA. ATP + Succinate + CoA <=> ADP + Orthophosphate + Succinyl-CoA (R00405, EC 6.2.1.5). Catalysed by succinyl-CoA synthetase alpha subunit: Sbal195_2625; succinyl-CoA synthetase beta subunit: Sbal195_2626.
  Methylglyoxal => Hydroxyacetone. Methylglyoxal + NADPH + H+ <=> Hydroxyacetone + NADP+ (R02528, EC 1.1.1.-). Catalysed by NADP-dependent alcohol dehydrogenase: Sbal195_0271.
  Hydroxyacetone => Propane-1,2-diol. Propane-1,2-diol + NAD+ <=> Hydroxyacetone + NADH + H+ (R10717, EC 1.1.1.6). Catalysed by glycerol dehydrogenase: Sbal195_1019.
  (S)-Lactaldehyde <=> Methylglyoxal. (S)-Lactaldehyde + NAD+ <=> Methylglyoxal + NADH + H+ (R10715, EC 1.1.1.6). Catalysed by glycerol dehydrogenase: Sbal195_1019.

Name of this pathway: Propanoate metabolism - Shewanella baltica OS195
KEGG pathway sbn00640
Class: Metabolism > Carbohydrate metabolism

[Modules complete in this genome]
  Methylcitrate cycle (M00982)
